Wybutosine-tRNA(Phe) biosynthesis in Ramphastos sulfuratus

Class: tRNA modification. Proteins placed by automatic annotation (unreviewed entries).

Member: tRNA(Phe) 7-[(3-amino-3-carboxypropyl)-4-demethylwyosine(37)-N(4)]-methyltransferase (EC 2.1.1.282). Genes: Tyw3 (RAMSUL_R10656, A0A852CQI3)
  4-demethyl-7-[(3S)-3-amino-3-carboxypropyl]wyosine(37) in tRNA(Phe) + S-adenosyl-L-methionine = 7-[(3S)-3-amino-3-carboxypropyl]wyosine(37) in tRNA(Phe) + S-adenosyl-L-homocysteine + H(+) [RHEA:36635]
